DTDP-L-rhamnose biosynthesis in Patulibacter medicamentivorans

Class: Carbohydrate biosynthesis. Proteins placed by automatic annotation (unreviewed entries).

Member: dTDP-4-dehydrorhamnose 3,5-epimerase (EC 5.1.3.13). Genes: PAI11_13940 (H0E3M2)
  dTDP-4-dehydro-6-deoxy-alpha-D-glucose = dTDP-4-dehydro-beta-L-rhamnose [RHEA:16969]
Other members. Genes: PAI11_37950 (H0EAC1)
